tetrahydrofolate salvage from 5,10-methenyltetrahydrofolate

Organism: Zea mays CML103
Source: MaizeGDB_E2P2_CML103 E2P2 pathway table (computationally predicted pathway/genome database)

Identifier: PWY-6613
Synonyms: folic acid salvage; folate salvage; THF salvage
Pathway class: Folate Biosynthesis
Linked pathways: 5,6,7,8-tetrahydrofolate -> folate polyglutamylation
Evidence in the reference record: experimental

Summary (from the reference record of this pathway):
General Background

Tetrahydrofolate (vitamin B9) and its derivatives, commonly termed folates, are essential cofactors that facilitate the transfer of one-carbon units from donor molecules into important biosynthetic pathways leading to methionine, purine, and pyrimidine biosynthesis. Folates also mediate the interconversion of serine and glycine, play a role in histidine catabolism [PMID 11001804], and in plants are also involved in photorespiration, amino acid metabolism and chloroplastic protein biosynthesis [PMID 11960743] [PMID 12644692].

Folates are abundant in green leaves, and folic acid was initially isolated from a large amount (four tons) of spinach leaves. The name folate is derived from the Latin folium (leaf) [PMID 3067148].

Folates are modified by the addition of glutamate moieties conjugated one to another via a series of γ-glutamyl links to form an oligo-γ-glutamyl tail. The polyglutamylated forms are usually preferred by the enzymes that use folates since the turnover rate of those compounds is markedly increased [PMID 9190084]. In addition, in eukaryotic cells the glutamylated forms of folate facilitate the retention of the vitamin within the cell and its subcellular compartments [PMID 1916088].

tetrahydropteroyl mono-L-glutamate (H4PteGlu1) is merely the parent structure of this large family of coenzymes. Members of the family differ in the oxidation state of the pteridine ring, the character of the one-carbon substituent at the N5 and N10 positions (see folate transformations I), and the number of conjugated glutamate residues (see folate polyglutamylation).

About This Pathway

While plants and many microorganisms can synthesize folate coenzymes by the de novo synthesis pathway (see superpathway of tetrahydrofolate biosynthesis), many of them are also capable of salvaging folate from different varieties, such as the 5,10-methenyl form, or the 5- or 10-formyl forms. This pathway describes the conversion of pre-existing 5,10-methylene-tetrahydrofolate and N10-formyl-tetrahydrofolate to tetrahydrofolate.

As vertebrates are not able to synthesize folate in vivo, they are absolutely dependent on nutritional sources, making folate a vitamin. Food folates exist mainly as the polyglutamylated forms N5-methyl-tetrahydrofolate and N10-formyl-tetrahydrofolate (formyl-H4PteGlun) [PMID 405403]. The polyglutamyl folates are first hydrolyzed to monoglutamate forms by γ-glutamyl hydrolase, and subsequently metabolized into N5-methyl-tetrahydropteroyl mono-L-glutamate. More about that process is found at the pathway glutamate removal from folates.

Insufficient supply of the vitamin in vertebrates leads to anemia in adults, and has been shown to cause neural tube malformation in human embryos [PMID 11744531]. In addition, folate defficiency has been linked to a number of other birth defects, several types of cancer, dementia, affective disorders, Down's syndrom, and serious conditions affecting pregnancy outcome (for a review, see [PMID 11001804]).

Reaction steps:
1. a 5,10-methenyltetrahydrofolate + H2O <=> an N10-formyltetrahydrofolate + H+ (EC 3.5.4.9; METHENYLTHFCYCLOHYDRO-RXN)
   enzyme: methenyltetrahydrofolate cyclohydrolase, encoded by Zm00021ab098480, Zm00021ab211330, Zm00021ab360860
2. an N10-formyltetrahydrofolate + N1-(5-phospho-β-D-ribosyl)glycinamide => a tetrahydrofolate + N2-formyl-N1-(5-phospho-β-D-ribosyl)glycinamide + H+ (EC 2.1.2.2; GART-RXN)
   enzyme: phosphoribosylglycinamide formyltransferase 1, encoded by Zm00021ab082820

Genes (4): Zm00021ab098480, Zm00021ab211330, Zm00021ab360860, Zm00021ab082820
